A KEGG organism pathway
Organism: Candidatus Saccharimonas aalborgensis (Prokaryotes > Bacteria > Bacteria incertae sedis > Saccharimonas)
Derived from the reference map by orthology, which does not show that the pathway is active here.

## Reactions
* L-Selenomethionine => Selenomethionyl-tRNA(Met). ATP + L-Selenomethionine + tRNA(Met) <=> AMP + Diphosphate + Selenomethionyl-tRNA(Met) (R04773, EC 6.1.1.10). Catalysed by methionyl-tRNA synthetase: metG (L336_0266).
* Selenite => Hydrogen selenide. Hydrogen selenide + 3 NADP+ + 3 H2O <=> Selenite + 3 NADPH + 5 H+ (R03596, EC 1.8.1.9). Catalysed by thioredoxin reductase (NADPH): L336_0098.
* Methylselenic acid => Methaneselenol. 2 NADPH + 2 H+ + Methylselenic acid <=> 2 NADP+ + 2 H2O + Methaneselenol (R09372, EC 1.8.1.9). Catalysed by thioredoxin reductase (NADPH): L336_0098.

This pathway is Selenocompound metabolism - Candidatus Saccharimonas aalborgensis.
KEGG pathway saal00450
Class: Metabolism > Metabolism of other amino acids
